Carbohydrate metabolism > sucrose metabolism > degradation > hexokinase
Erigeron canadensis, MapMan bin assignment (PLAZA 5.0)

Identifier: 3.1.4.3
Parent bin: Carbohydrate metabolism > sucrose metabolism > degradation

Genes assigned to this bin (5):
ECA238G4503 ECA247G1589 ECA246G0251 ECA233G1539 ECA234G3160
